# Arginine and proline metabolism - Acinetobacter faecalis ANC 7201
KEGG pathway afal00330
Organism: Acinetobacter faecalis ANC 7201
The steps and any description are KEGG's general ones. This genome's genes are matched to them by orthology.
Only part of this genome's gene assignments is listed here.
Class: Metabolism > Amino acid metabolism

Proline degradation, proline => glutamate (module M00970, complete in this genome):
(1) L-Proline => (S)-1-Pyrroline-5-carboxylate. L-Proline + Quinone <=> (S)-1-Pyrroline-5-carboxylate + Hydroquinone (R01253, EC 1.5.5.2). Catalysed by RHH-type transcriptional regulator, proline utilization regulon repressor / proline dehydrogenase / delta 1-pyrroline-5-carboxylate dehydrogenase: putA (P3S51_06850).
(2) (S)-1-Pyrroline-5-carboxylate <=> L-Glutamate 5-semialdehyde. L-Glutamate 5-semialdehyde <=> (S)-1-Pyrroline-5-carboxylate + H2O (R03314). Non-enzymatic.
(3) L-Glutamate 5-semialdehyde => L-Glutamate. L-Glutamate 5-semialdehyde + NADP+ + H2O <=> L-Glutamate + NADPH + H+ (R13148, EC 1.2.1.88). Catalysed by RHH-type transcriptional regulator, proline utilization regulon repressor / proline dehydrogenase / delta 1-pyrroline-5-carboxylate dehydrogenase: putA.

Further reactions:
* L-Glutamate 5-semialdehyde => L-Glutamate. L-Glutamate 5-semialdehyde + NAD+ + H2O <=> L-Glutamate + NADH + H+ (R00245, EC 1.2.1.88). Catalysed by RHH-type transcriptional regulator, proline utilization regulon repressor / proline dehydrogenase / delta 1-pyrroline-5-carboxylate dehydrogenase: putA.
* (S)-1-Pyrroline-5-carboxylate => L-Glutamate. (S)-1-Pyrroline-5-carboxylate + NAD+ + 2 H2O <=> L-Glutamate + NADH + H+ (R00707, EC 1.2.1.88). Catalysed by RHH-type transcriptional regulator, proline utilization regulon repressor / proline dehydrogenase / delta 1-pyrroline-5-carboxylate dehydrogenase: putA.
* L-4-Hydroxyglutamate semialdehyde => L-erythro-4-Hydroxyglutamate. L-erythro-4-Hydroxyglutamate + NADH + H+ <=> L-4-Hydroxyglutamate semialdehyde + NAD+ + H2O (R05051, EC 1.2.1.88). Catalysed by RHH-type transcriptional regulator, proline utilization regulon repressor / proline dehydrogenase / delta 1-pyrroline-5-carboxylate dehydrogenase: putA.
* L-1-Pyrroline-3-hydroxy-5-carboxylate => L-erythro-4-Hydroxyglutamate. L-1-Pyrroline-3-hydroxy-5-carboxylate + NAD+ + 2 H2O <=> L-erythro-4-Hydroxyglutamate + NADH + H+ (R04444, EC 1.2.1.88). Catalysed by RHH-type transcriptional regulator, proline utilization regulon repressor / proline dehydrogenase / delta 1-pyrroline-5-carboxylate dehydrogenase: putA.
* L-1-Pyrroline-3-hydroxy-5-carboxylate => L-erythro-4-Hydroxyglutamate. L-1-Pyrroline-3-hydroxy-5-carboxylate + NADP+ + 2 H2O <=> L-erythro-4-Hydroxyglutamate + NADPH + H+ (R04445, EC 1.2.1.88). Catalysed by RHH-type transcriptional regulator, proline utilization regulon repressor / proline dehydrogenase / delta 1-pyrroline-5-carboxylate dehydrogenase: putA.

Modules complete in this genome:
* Proline degradation, proline => glutamate (M00970)
